EMBL GEMs Chryseobacterium hispalense DSM 25574: Lipopolysaccharide Biosynthesis / Recycling
Organism: Chryseobacterium hispalense DSM 25574
49 reactions and 21 genes.
The model file names no subsystems; reactions are grouped by the subsystem or pathway that their identifiers have in BiGG, VMH, KEGG or MetaCyc, so a group may be only a fragment of its pathway.

reaction | equation | compartment | EC | gene rule | PMID
3-deoxy -D-manno-octulosonic -acid 8-phosphate synthase | D-Arabinose 5-phosphate + H2O + Phosphoenolpyruvate → 3-Deoxy-D-manno-octulosonate 8-phosphate + Phosphate | cytosol | 2.5.1.55 | WP_029293128.1 | -
3-deoxy-manno-octulosonate-8-phosphatase | H2O + 3-Deoxy-D-manno-octulosonate 8-phosphate → 3-Deoxy-D-manno-2-octulosonate + Phosphate | cytosol | 3.1.3.45 | WP_029295985.1 | -
3-deoxy-manno-octulosonate cytidylyltransferase | CTP + 3-Deoxy-D-manno-2-octulosonate → CMP-3-deoxy-D-manno-octulosonate + Diphosphate | cytosol | 2.7.7.38 | WP_029293433.1 | -
3-deoxy-D-manno-octulosonic acid transferase | CMP-3-deoxy-D-manno-octulosonate + 2,3,2'3'-Tetrakis(beta-hydroxymyristoyl)-D-glucosaminyl-1,6-beta-D-glucosamine 1,4'-bisphosphate → CMP + H+ + KDO-lipid IV(A) | cytosol | 2.4.99.12 | WP_029295433.1 | -
3-deoxy-D-manno-octulosonic acid transferase | CMP-3-deoxy-D-manno-octulosonate + KDO-lipid IV(A) → CMP + H+ + KDO(2)-lipid IV(A) | cytosol | 2.4.99.13 | WP_029295433.1 | -
Endotoxin Synthesis (lauroyl transferase) | Dodecanoyl-ACP (n-C12:0ACP) + KDO(2)-lipid IV(A) → Acyl carrier protein + KDO(2)-lipid IV(A) with laurate | cytosol | 2.3.1.241 | WP_029293504.1 | -
UDP-N-acetylglucosamine acyltransferase | (R)-3-Hydroxytetradecanoyl-[acyl-carrier protein] + UDP-N-acetyl-D-glucosamine ⇌ Acyl carrier protein + UDP-3-O-(3-hydroxytetradecanoyl)-N-acetylglucosamine | cytosol | 2.3.1.129 | WP_029294774.1 or (WP_002976354.1 and WP_029294774.1) | -
UDP-2-N-acetylglucose-2,3-diamine acyltransferase | (R)-3-Hydroxytetradecanoyl-[acyl-carrier protein] + UDP-2-N-acetylglucose-2,3-diamine ⇌ Acyl carrier protein + H+ + UDP-3-N-(3-hydroxytetradecanoyl)-2-N-acetylglucosediamine | cytosol | - | WP_029294774.1 | -
UDP-3-N-2-N-acetylglucosediamine deacetylase | H2O + UDP-3-N-(3-hydroxytetradecanoyl)-2-N-acetylglucosediamine → Acetate + UDP-3-N-(3-hydroxytetradecanoyl)-glucose-2,3-diamine | cytosol | - | - | -
UDP-3-N-(3-hydroxymyristoyl)glucosediamine 2-N-acyltransferase | (R)-3-Hydroxytetradecanoyl-[acyl-carrier protein] + UDP-3-N-(3-hydroxytetradecanoyl)-glucose-2,3-diamine → Acyl carrier protein + H+ + UDP-2,3-bis(3-hydroxytetradecanoyl)glucosediamine | cytosol | - | WP_029294770.1 | -
Lipid A disaccaride synthase (glucosediaminyl) | 2,3-Bis(3-hydroxytetradecanoyl)-beta-D-glucosediamine 1-phosphate + UDP-2,3-bis(3-hydroxytetradecanoyl)glucosediamine → H+ + UDP + Lipid A Disaccharide (glucosediaminyl) | cytosol | - | WP_029295500.1 | -
Tetraacyldisaccharide 4'kinase (glucosediaminyl) | ATP + Lipid A Disaccharide (glucosediaminyl) → ADP + H+ + 2,3,2'3'-Tetrakis(beta-hydroxymyristoyl)-D-glucosaminyl-1,6-beta-D-glucosediaminyl 1,4'-bisphosphate | cytosol | - | WP_029295621.1 | -
3-deoxy-D-manno-octulosonic acid transferase (glucosediaminyl) | CMP-3-deoxy-D-manno-octulosonate + 2,3,2'3'-Tetrakis(beta-hydroxymyristoyl)-D-glucosaminyl-1,6-beta-D-glucosediaminyl 1,4'-bisphosphate → CMP + H+ + KDO-lipid IV(A) (glucosediaminyl) | cytosol | - | WP_029295433.1 | -
3-deoxy-D-manno-octulosonic acid transferase (glucosediaminyl) | CMP-3-deoxy-D-manno-octulosonate + KDO-lipid IV(A) (glucosediaminyl) → CMP + H+ + KDO(2)-lipid IV(A) (glucosediaminyl) | cytosol | - | WP_029295433.1 | -
Endotoxin Synthesis (lauroyl transferase) (glucosediaminyl) | Dodecanoyl-ACP (n-C12:0ACP) + KDO(2)-lipid IV(A) (glucosediaminyl) → Acyl carrier protein + KDO(2)-lipid IV(A) with laurate (glucosediaminyl) | cytosol | - | WP_029293504.1 | -
Endotoxin Synthesis (myristoyl transferase) (glucosediaminyl) | Myristoyl-ACP (n-C14:0ACP) + KDO(2)-lipid IV(A) with laurate (glucosediaminyl) → Acyl carrier protein + KDO(2)-lipid (A) (glucosediaminyl) | cytosol | - | - | -
Heptosyltransferase I (LPS core synthesis) (glucosediaminyl) | ADP-L-glycero-D-manno-heptose + KDO(2)-lipid (A) (glucosediaminyl) → ADP + H+ + Heptosyl-kdo2-lipidA (glucosediaminyl) | cytosol | - | - | -
Heptosyltransferase II (LPS core synthesis) (glucosediaminyl) | ADP-L-glycero-D-manno-heptose + Heptosyl-kdo2-lipidA (glucosediaminyl) → ADP + H+ + Heptosyl-heptosyl-kdo2-lipidA (glucosediaminyl) | cytosol | - | - | -
Glucosyltransferase (LPS core synthesis) (glucosediamine) (glucosyl-(1->4Hep1)-heptosyl-(1->3)-heptosyl-(1->5)-kdo2-lipidA) | UDPglucose + Heptosyl-heptosyl-kdo2-lipidA (glucosediaminyl) → H+ + UDP + Glucosyl-heptosyl-heptosyl-kdo2-lipidA (glucosediamine) | cytosol | - | WP_082444913.1 | -
Heptosyltransferase (LPS core synthesis) (glucosediamine) (heptosyl-(1->3Hep2)-glucosyl-(1->4Hep1)-heptosyl-(1->3)-heptosyl-(1->5)-kdo2-lipidA) | ADP-L-glycero-D-manno-heptose + Glucosyl-heptosyl-heptosyl-kdo2-lipidA (glucosediamine) → ADP + H+ + Heptosyl-glucosyl-heptosyl-heptosyl-kdo2-lipidA (glucosediamine) | cytosol | - | - | -
Geobacter metallireucens modelified lipid A transport via ABC system (periplasm) | ATP [cytosol] + H2O [cytosol] + Heptosyl-glucosyl-heptosyl-heptosyl-kdo2-lipidA (glucosediamine) [cytosol] → ADP [cytosol] + H+ [cytosol] + Phosphate [cytosol] + Heptosyl-glucosyl-heptosyl-heptosyl-kdo2-lipidA (glucosediamine) [periplasm] | several | - | WP_029298063.1 | -
4-amino-4-deoxy-L-arabinotransferase (LPS lipid A modification, periplasmic face of membrane)) | Undecaprenyl phosphate-4-amino-4-deoxy-L-arabinose + Heptosyl-glucosyl-heptosyl-heptosyl-kdo2-lipidA (glucosediamine) → Undecaprenyl phosphate + 4-Amino-4-deoxy-L-arabinose modified core oligosaccharide lipid A (G. metallireducens, variant 2) | periplasm | - | - | -
G. metallireducens core lipid A transport via ABC system (periplasm to extracellular) | ATP [cytosol] + H2O [cytosol] + 4-Amino-4-deoxy-L-arabinose modified core oligosaccharide lipid A (G. metallireducens, variant 2) [periplasm] → ADP [cytosol] + H+ [cytosol] + Phosphate [cytosol] + 4-Amino-4-deoxy-L-arabinose modified core oligosaccharide lipid A (G. metallireducens, variant 2) [extracellular space] | several | - | - | -
Undecaprenyl phosphate transport (cytoplasm to periplasm) | Undecaprenyl phosphate [periplasm] → Undecaprenyl phosphate [cytosol] | several | - | - | -
Galactosyltransferase LPS O antigen biosynthesis | Undecaprenyl phosphate + UDPgalactose → UMP + Undecaprenyl-diphosphate-galactose | cytosol | - | - | -
Rhamnosyl transferase LPS O antigen biosynthesis | DTDP-L-rhamnose + Undecaprenyl-diphosphate-galactose → DTDP + H+ + Undecaprenyl-diphosphate-galactose-rhamnose | cytosol | - | - | -
Mannosyl transferase LPS O antigen biosynthesis | GDP-D-mannose + Undecaprenyl-diphosphate-galactose-rhamnose → GDP + H+ + Undecaprenyl-diphosphate-galactose-rhamnose-mannose | cytosol | - | - | -
Abequosyl transferase LPS O antigen biosynthesis | Undecaprenyl-diphosphate-galactose-rhamnose-mannose + CDP-abequose → CDP + H+ + Undecaprenyl diphosphate galactose-rhamnose-mannose-abequose | cytosol | - | - | -
UDP-N-2,N-3-di-(3-hydroxyacyl)glucosediamine pyrophosphatase | H2O + UDP-2,3-bis(3-hydroxytetradecanoyl)glucosediamine → 2 H+ + UMP + 2,3-Bis(3-hydroxytetradecanoyl)-beta-D-glucosediamine 1-phosphate | cytosol | - | WP_029294576.1 | -
UDP-3-O-acetylglucosamine deacetylase | H2O + UDP-3-O-(3-hydroxytetradecanoyl)-N-acetylglucosamine → Acetate + UDP-3-O-(3-hydroxytetradecanoyl)-D-glucosamine | cytosol | 3.5.1.108 | WP_029294772.1 | -
UDP-3-O-(3-hydroxymyristoyl)glucosamine acyltransferase | (R)-3-Hydroxytetradecanoyl-[acyl-carrier protein] + UDP-3-O-(3-hydroxytetradecanoyl)-D-glucosamine → Acyl carrier protein + H+ + UDP-2,3-bis(3-hydroxytetradecanoyl)glucosamine | cytosol | 2.3.1.191 | WP_029294770.1 | -
Lipid A disaccaride synthase | 2,3-Bis(3-hydroxytetradecanoyl)-beta-D-glucosaminyl 1-phosphate + UDP-2,3-bis(3-hydroxytetradecanoyl)glucosamine → H+ + Lipid A Disaccharide + UDP | cytosol | 2.4.1.182 | WP_029295500.1 | -
Tetraacyldisaccharide 4'kinase | ATP + Lipid A Disaccharide → ADP + H+ + 2,3,2'3'-Tetrakis(beta-hydroxymyristoyl)-D-glucosaminyl-1,6-beta-D-glucosamine 1,4'-bisphosphate | cytosol | 2.7.1.130 | WP_029295621.1 | -
UDP-sugar hydrolase | H2O + UDP-2,3-bis(3-hydroxytetradecanoyl)glucosamine → 2 H+ + 2,3-Bis(3-hydroxytetradecanoyl)-beta-D-glucosaminyl 1-phosphate + UMP | cytosol | 3.6.1.54 | WP_029294576.1 | -
Endotoxin Synthesis (myristoyl transferase) | KDO(2)-lipid IV(A) with laurate + Myristoyl-ACP (n-C14:0ACP) → Acyl carrier protein + KDO(2)-lipid (A) | cytosol | 2.3.1.243 | - | -
Lipid A transport via ABC system (periplasm) | ATP [cytosol] + H2O [cytosol] + KDO(2)-lipid (A) [cytosol] → ADP [cytosol] + H+ [cytosol] + Phosphate [cytosol] + KDO(2)-lipid (A) [periplasm] | several | - | WP_029295614.1 or WP_029298063.1 | -
Phosphoethanolamine transferase (c-C16:1) | KDO(2)-lipid (A) + Phosphatidylethanolamine (dihexadec-9enoyl, n-C16:1) → 1,2-Diacyl-sn-glycerol (dihexadec-9-enoyl, n-C16:1) + Phosphoethanolamine KDO(2)-lipid (A) | periplasm | - | WP_029292625.1 | -
Phosphoethanolamine lipid A transport via vector (periplasm to extracellular) | Phosphoethanolamine KDO(2)-lipid (A) [periplasm] → Phosphoethanolamine KDO(2)-lipid (A) [extracellular space] | several | - | - | -
Phosphoethanolamine transferase (c-C16:1) | KDO(2)-lipid (A) + Phosphatidylethanolamine (dioctadec-11-enoyl, n-C18:1) → 1,2-Diacyl-sn-glycerol (dioctadec-11-enoyl, n-C18:1) + Phosphoethanolamine KDO(2)-lipid (A) | periplasm | - | WP_029292625.1 | -
Sedoheptulose 7-phosphate isomerase | Sedoheptulose 7-phosphate → D-Glycero-D-manno-heptose 7-phosphate | cytosol | 5.3.1.28 | - | -
D-glycero-D-manno-heptose 7-phosphate kinase | ATP + D-Glycero-D-manno-heptose 7-phosphate → ADP + D-Glycero-D-manno-heptose 1,7-bisphosphate + H+ | cytosol | - | WP_029293969.1 | -
D-glycero-D-manno-heptose 1,7-bisphosphate phosphatase | D-Glycero-D-manno-heptose 1,7-bisphosphate + H2O → D-Glycero-D-manno-heptose 1-phosphate + Phosphate | cytosol | - | - | -
D-glycero-D-manno-hepose 1-phosphate adenyltransferase | ATP + D-Glycero-D-manno-heptose 1-phosphate + H+ → ADP-D-glycero-D-manno-heptose + Diphosphate | cytosol | 2.7.7.70 | WP_029293969.1 | -
ADP-D-glycero-D-manno-heptose epimerase | ADP-D-glycero-D-manno-heptose → ADP-L-glycero-D-manno-heptose | cytosol | 5.1.3.20 | WP_029294129.1 or WP_051686401.1 | -
UDP-N-acetylglucosamine 3-dehydrogenase, NAD-dependent | Nicotinamide adenine dinucleotide + UDP-N-acetyl-D-glucosamine ⇌ H+ + Nicotinamide adenine dinucleotide - reduced + UDP-2-acetamido-2-deoxy-alpha-D-ribo-hexopyranos-3-ulose | cytosol | - | WP_029294267.1 | -
UDP-2-acetamido-2-deoxy-alpha-D-ribo-hexopyranos-3-ulose 3-aminotransferase | L-Glutamate + UDP-2-acetamido-2-deoxy-alpha-D-ribo-hexopyranos-3-ulose ⇌ 2-Oxoglutarate + UDP-2-N-acetylglucose-2,3-diamine | cytosol | - | WP_029294730.1 | -
UDP-4''-ketopentose:UDP-4-amino-4-deoxy-L-arabinose aminotransferase | L-Glutamate + UDP-4-keto-pyranose ⇌ 2-Oxoglutarate + Uridine 5''-diphospho-{beta}-4-deoxy-4-amino-L-arabinose | cytosol | 2.6.1.87 | - | -
UDP-glucuronate C-4'' decarboxylase | Nicotinamide adenine dinucleotide + UDP-D-glucuronate → CO2 + Nicotinamide adenine dinucleotide - reduced + UDP-4-keto-pyranose | cytosol | 1.1.1.305 | - | -
Transport (cytoplasm to periplasm) | Undecaprenyl phosphate-4-amino-4-deoxy-L-arabinose [cytosol] → Undecaprenyl phosphate-4-amino-4-deoxy-L-arabinose [periplasm] | several | - | - | -